Organism: Mus musculus (translated from human by orthology)

Regulation collected from pathway and interaction resources:
1. Binding partners, no direction known: Fnta [HINT, HuRI, IntAct; PMID 33961781, 32296183]

Target: Pggt1b
Identifier: Q8BUY9
Protein name: Geranylgeranyl transferase type-1 subunit beta